A KEGG organism pathway
Organism: Desulfolutivibrio sulfodismutans (Prokaryotes > Bacteria > Thermodesulfobacteriota > Desulfolutivibrio)
The steps and any description are KEGG's general ones. This genome's genes are matched to them by orthology.

[Genes]
- GD606_15785: peptidase M15 [K08641; EC 3.4.13.22]
- GD606_06560: D-alanine--D-alanine ligase [K01921; EC 6.3.2.4]
- alr (GD606_03095): alanine racemase [K01775; EC 5.1.1.1]
- murF (GD606_08505): UDP-N-acetylmuramoyl-tripeptide--D-alanyl-D-alanine ligase [K01929; EC 6.3.2.10]
- GD606_08500: phospho-N-acetylmuramoyl-pentapeptide-transferase [K01000; EC 2.7.8.13]
- murG (GD606_08485): undecaprenyldiphospho-muramoylpentapeptide beta-N-acetylglucosaminyltransferase [K02563; EC 2.4.1.227]

This pathway is Vancomycin resistance - Desulfolutivibrio sulfodismutans.
KEGG pathway dsd01502
Class: Human Diseases > Drug resistance: antimicrobial
